Inorganic nutrients metabolism

Organism: Phoenix dactylifera
Source: Plant Reactome R-PDA-5368291; GO: metabolic process (GO:0008152)

Inferred computationally, by protein orthology, from the curated rice pathway; names of forms and residue numbers follow that pathway's proteins.

Parent pathway: Metabolism and regulation
Sub-pathways:
- Ammonia assimilation cycle
- Cyanate degradation
- Nitrate assimilation
- Sulfate activation for sulfonation
- Response to iron deficiency

Genes (sub-pathways included) (38): PDK_30s1026111g001, PDK_30s1042271g011, PDK_30s1065541g001, PDK_30s1067401g003, PDK_30s1067401g004, PDK_30s1101131g001, PDK_30s1102341g009, PDK_30s1113441g002, PDK_30s1129701g002, PDK_30s1177951g003, PDK_30s1183641g001, PDK_30s1187161g001, PDK_30s1207141g006, PDK_30s1210041g001, PDK_30s668621g002, PDK_30s668621g003, PDK_30s680021g001, PDK_30s682051g003, PDK_30s683521g001, PDK_30s711021g003, PDK_30s711191g003, PDK_30s771451g002, PDK_30s771721g001, PDK_30s772661g001, PDK_30s787471g001, PDK_30s806321g006, PDK_30s814521g004, PDK_30s825311g002, PDK_30s828741g001, PDK_30s831041g013, PDK_30s853031g001, PDK_30s888411g001, PDK_30s901491g001, PDK_30s933141g001, PDK_30s934101g002, PDK_30s964741g003, PDK_30s984861g005, PDK_30s986061g002